Mismatch repair - Fusobacterium mortiferum
KEGG pathway fmo03430
Organism: Fusobacterium mortiferum (Prokaryotes > Bacteria > Fusobacteriota > Fusobacterium)
Genes are placed on KEGG's reference pathway by orthology. The organism may not use every step.
Class: Genetic Information Processing > Replication and repair

Genes:
* C4N19_06335: NAD-dependent DNA ligase LigA [K01972; EC 6.5.1.2]
* C4N19_01425: DNA polymerase III subunit alpha [K02337; EC 2.7.7.7]
* dnaN (C4N19_07780): DNA polymerase III subunit beta [K02338; EC 2.7.7.7]
* dnaN (C4N19_07865): DNA polymerase III subunit beta [K02338; EC 2.7.7.7]
* C4N19_10250: hypothetical protein [K02340; EC 2.7.7.7]
* C4N19_02265: ATPase [K02341; EC 2.7.7.7]
* C4N19_08615: DNA polymerase III subunit gamma/tau [K02343; EC 2.7.7.7]
* xseA (C4N19_11670): exodeoxyribonuclease VII large subunit [K03601; EC 3.1.11.6]
* xseB (C4N19_05035): exodeoxyribonuclease VII small subunit [K03602; EC 3.1.11.6]
* C4N19_05535: ATP-dependent helicase [K03657; EC 5.6.2.4]
* C4N19_10235: ATP-dependent helicase [K03657; EC 5.6.2.4]
* C4N19_12520: AAA family ATPase [K03657; EC 5.6.2.4]
* polC (C4N19_10880): PolC-type DNA polymerase III [K03763; EC 2.7.7.7]
* C4N19_02300: endonuclease MutS2 [K07456]
* recJ (C4N19_12200): single-stranded-DNA-specific exonuclease [K07462; EC 3.1.-.-]
* recJ (C4N19_13145): single-stranded-DNA-specific exonuclease [K07462; EC 3.1.-.-]
